Pathway: Selenocompound metabolism - Photobacterium damselae subsp. damselae
KEGG pathway pds00450
Organism: Photobacterium damselae subsp. damselae (Prokaryotes > Bacteria > other Gammaproteobacteria > Photobacterium)
Derived from the reference map by orthology, which does not show that the pathway is active here.
Class: Metabolism > Metabolism of other amino acids

## Reactions
  Hydrogen selenide => Selenophosphoric acid. ATP + Hydrogen selenide + H2O <=> AMP + Selenophosphoric acid + Orthophosphate (R03595, EC 2.7.9.3). Catalysed by selenide, water dikinase: CAY62_09455.
  L-Seryl-tRNA(Sec) + Selenophosphoric acid => L-Selenocysteinyl-tRNA(Sec). L-Seryl-tRNA(Sec) + Selenophosphoric acid <=> L-Selenocysteinyl-tRNA(Sec) + Orthophosphate (R08219, EC 2.9.1.1). Catalysed by L-seryl-tRNA(Ser) seleniumtransferase: CAY62_02575.
  Selenate => Adenylyl selenate. ATP + Selenate <=> Diphosphate + Adenylyl selenate (R04929, EC 2.7.7.4). Catalysed by sulfate adenylyltransferase subunit 1: CAY62_01070; sulfate adenylyltransferase subunit 2: CAY62_01065.
  L-Selenocysteine => L-Selenocystathionine. O-Phosphorylhomoserine + L-Selenocysteine <=> L-Selenocystathionine + Orthophosphate (R04944, EC 2.5.1.48). Catalysed by cystathionine gamma-synthase: CAY62_13235.
  L-Selenocystathionine => Selenohomocysteine. L-Selenocystathionine + H2O <=> Selenohomocysteine + Ammonia + Pyruvate (R04941, EC 4.4.1.13). Catalysed by cysteine-S-conjugate beta-lyase: CAY62_19620; cysteine-S-conjugate beta-lyase: CAY62_00560.
  Selenohomocysteine => L-Selenomethionine. Selenohomocysteine + 5-Methyltetrahydropteroyltri-L-glutamate <=> L-Selenomethionine + Tetrahydropteroyltri-L-glutamate (R09365, EC 2.1.1.13, 2.1.1.14). Catalysed by 5-methyltetrahydrofolate--homocysteine methyltransferase: CAY62_12700; 5-methyltetrahydropteroyltriglutamate--homocysteine methyltransferase: CAY62_08365.
  L-Selenomethionine => Selenomethionyl-tRNA(Met). ATP + L-Selenomethionine + tRNA(Met) <=> AMP + Diphosphate + Selenomethionyl-tRNA(Met) (R04773, EC 6.1.1.10). Catalysed by methionyl-tRNA synthetase: metG (CAY62_09045).
  L-Selenocysteine => L-Selenocystathionine. O-Succinyl-L-homoserine + L-Selenocysteine <=> L-Selenocystathionine + Succinate (R04946, EC 2.5.1.48). Catalysed by cystathionine gamma-synthase: CAY62_13235.
  Selenite => Hydrogen selenide. Hydrogen selenide + 3 NADP+ + 3 H2O <=> Selenite + 3 NADPH + 5 H+ (R03596, EC 1.8.1.9). Catalysed by thioredoxin reductase (NADPH): CAY62_09090.
  Methylselenic acid => Methaneselenol. 2 NADPH + 2 H+ + Methylselenic acid <=> 2 NADP+ + 2 H2O + Methaneselenol (R09372, EC 1.8.1.9). Catalysed by thioredoxin reductase (NADPH): CAY62_09090.
